# Ether lipid metabolism - Diospyros lotus (date-plum)
KEGG pathway dlt00565
Organism: Diospyros lotus (date-plum) (Eukaryotes > Plants > Eudicots > Ebony family)
The steps and any description are KEGG's general ones. This genome's genes are matched to them by orthology.
Only part of this genome's gene assignments is listed here.
Class: Metabolism > Lipid metabolism

Reactions:
O-1-Alk-1-enyl-2-acyl-sn-glycero-3-phosphoethanolamine => 1-(1-Alkenyl)-sn-glycero-3-phosphoethanolamine. O-1-Alk-1-enyl-2-acyl-sn-glycero-3-phosphoethanolamine + H2O <=> 1-(1-Alkenyl)-sn-glycero-3-phosphoethanolamine + Carboxylate (R07379, EC 3.1.1.4). Catalysed by secretory phospholipase A2: 127805883; TAG lipase / steryl ester hydrolase / phospholipase A2 / LPA acyltransferase: 127788599.
O-1-Alk-1-enyl-2-acyl-sn-glycero-3-phosphoethanolamine => 1-Alkenyl-2-acylglycerol. O-1-Alk-1-enyl-2-acyl-sn-glycero-3-phosphoethanolamine + H2O <=> 1-Alkenyl-2-acylglycerol + Ethanolamine phosphate (R07381, EC 3.1.4.3). Catalysed by phospholipase C: 127795918, 127813369.
O-1-Alk-1-enyl-2-acyl-sn-glycero-3-phosphoethanolamine <=> 1-Alkenyl-2-acylglycerol. O-1-Alk-1-enyl-2-acyl-sn-glycero-3-phosphoethanolamine + CMP <=> 1-Alkenyl-2-acylglycerol + CDP-ethanolamine (R07384, EC 2.7.8.1). Catalysed by ethanolaminephosphotransferase: 127796762.
O-1-Alk-1-enyl-2-acyl-sn-glycero-3-phosphoethanolamine => 2-Acyl-1-(1-alkenyl)-sn-glycero-3-phosphate. O-1-Alk-1-enyl-2-acyl-sn-glycero-3-phosphoethanolamine + H2O <=> 2-Acyl-1-(1-alkenyl)-sn-glycero-3-phosphate + Ethanolamine (R07385, EC 3.1.4.4). Catalysed by phospholipase D1/2: 127786672, 127790207, 127790546, 127799613, 127808456; phospholipase D3/4: 127813771.
1-Organyl-2-lyso-sn-glycero-3-phosphocholine => 2-Acetyl-1-alkyl-sn-glycero-3-phosphocholine. Acetyl-CoA + 1-Organyl-2-lyso-sn-glycero-3-phosphocholine <=> CoA + 2-Acetyl-1-alkyl-sn-glycero-3-phosphocholine (R03437, EC 2.3.1.67). Catalysed by lysophosphatidylcholine acyltransferase / lyso-PAF acetyltransferase: 127807535.
1-Organyl-2-lyso-sn-glycero-3-phosphocholine => 1-Radyl-2-acyl-sn-glycero-3-phosphocholine. Acyl-CoA + 1-Organyl-2-lyso-sn-glycero-3-phosphocholine <=> CoA + 1-Radyl-2-acyl-sn-glycero-3-phosphocholine (R03438, EC 2.3.1.23). Catalysed by lysophosphatidylcholine acyltransferase / lyso-PAF acetyltransferase: 127807535.
1-Radyl-2-acyl-sn-glycero-3-phosphocholine => 1-Organyl-2-lyso-sn-glycero-3-phosphocholine. 1-Radyl-2-acyl-sn-glycero-3-phosphocholine + H2O <=> 1-Organyl-2-lyso-sn-glycero-3-phosphocholine + Carboxylate (R07387, EC 3.1.1.4). Catalysed by secretory phospholipase A2: 127805883; TAG lipase / steryl ester hydrolase / phospholipase A2 / LPA acyltransferase: 127788599.
1-Alkyl-2-acylglycerol => 1-Alkyl-2-acylglycerophosphoethanolamine. CDP-ethanolamine + 1-Alkyl-2-acylglycerol <=> CMP + 1-Alkyl-2-acylglycerophosphoethanolamine (R06364, EC 2.7.8.1). Catalysed by ethanolaminephosphotransferase: 127796762.
